Fatty acid biosynthesis in Cotesia chilonis

Class: Lipid metabolism. Proteins placed by automatic annotation (unreviewed entries).

Member: 3-hydroxyacyl-[acyl-carrier-protein] dehydratase (EC 4.2.1.59); 3-oxoacyl-[acyl-carrier-protein] reductase (EC 1.1.1.100); beta-ketoacyl-[acyl-carrier-protein] synthase I (EC 2.3.1.41); enoyl-[acyl-carrier-protein] reductase (NADPH, Re-specific) (EC 1.3.1.39); enoyl-[acyl-carrier-protein] reductase (EC 1.3.1.104); [acyl-carrier-protein] S-acetyltransferase (EC 2.3.1.38); oleoyl-[acyl-carrier-protein] hydrolase (EC 3.1.2.14). Genes: A0A411G6E5
  a (3R)-hydroxyacyl-[ACP] = a (2E)-enoyl-[ACP] + H2O [RHEA:13097]
  (3R)-hydroxydecanoyl-[ACP] = (2E)-decenoyl-[ACP] + H2O [RHEA:41860]
  a (3R)-hydroxyacyl-[ACP] + NADP(+) = a 3-oxoacyl-[ACP] + NADPH + H(+) [RHEA:17397]
  a fatty acyl-[ACP] + malonyl-[ACP] + H(+) = a 3-oxoacyl-[ACP] + holo-[ACP] + CO2 [RHEA:22836]
  tetradecanoyl-[ACP] + malonyl-[ACP] + H(+) = 3-oxohexadecanoyl-[ACP] + holo-[ACP] + CO2 [RHEA:41900]
  hexanoyl-[ACP] + malonyl-[ACP] + H(+) = 3-oxooctanoyl-[ACP] + holo-[ACP] + CO2 [RHEA:41836]
  dodecanoyl-[ACP] + malonyl-[ACP] + H(+) = 3-oxotetradecanoyl-[ACP] + holo-[ACP] + CO2 [RHEA:41884]
  decanoyl-[ACP] + malonyl-[ACP] + H(+) = 3-oxododecanoyl-[ACP] + holo-[ACP] + CO2 [RHEA:41868]
  octanoyl-[ACP] + malonyl-[ACP] + H(+) = 3-oxodecanoyl-[ACP] + holo-[ACP] + CO2 [RHEA:41852]
  butanoyl-[ACP] + malonyl-[ACP] + H(+) = 3-oxohexanoyl-[ACP] + holo-[ACP] + CO2 [RHEA:41820]
  a 2,3-saturated acyl-[ACP] + NADP(+) = a (2E)-enoyl-[ACP] + NADPH + H(+) [RHEA:22564]
  (3R)-hydroxyhexadecanoyl-[ACP] = (2E)-hexadecenoyl-[ACP] + H2O [RHEA:41908]
  (3R)-hydroxyhexanoyl-[ACP] = (2E)-hexenoyl-[ACP] + H2O [RHEA:41828]
  3-oxodecanoyl-[ACP] + NADPH + H(+) = (3R)-hydroxydecanoyl-[ACP] + NADP(+) [RHEA:41856]
  (3R)-hydroxytetradecanoyl-[ACP] = (2E)-tetradecenoyl-[ACP] + H2O [RHEA:41892]
  3-oxooctanoyl-[ACP] + NADPH + H(+) = (3R)-hydroxyoctanoyl-[ACP] + NADP(+) [RHEA:41840]
  3-oxohexanoyl-[ACP] + NADPH + H(+) = (3R)-hydroxyhexanoyl-[ACP] + NADP(+) [RHEA:41824]
  hexadecanoyl-[ACP] + malonyl-[ACP] + H(+) = 3-oxooctadecanoyl-[ACP] + holo-[ACP] + CO2 [RHEA:41916]
  (3R)-hydroxybutanoyl-[ACP] = (2E)-butenoyl-[ACP] + H2O [RHEA:41808]
  3-oxobutanoyl-[ACP] + NADPH + H(+) = (3R)-hydroxybutanoyl-[ACP] + NADP(+) [RHEA:41804]
  3-oxohexadecanoyl-[ACP] + NADPH + H(+) = (3R)-hydroxyhexadecanoyl-[ACP] + NADP(+) [RHEA:41904]
  (2E)-butenoyl-[ACP] + NADPH + H(+) = butanoyl-[ACP] + NADP(+) [RHEA:41812]
  (3R)-hydroxyoctanoyl-[ACP] = (2E)-octenoyl-[ACP] + H2O [RHEA:41844]
  (3R)-hydroxydodecanoyl-[ACP] = (2E)-dodecenoyl-[ACP] + H2O [RHEA:41876]
  holo-[ACP] + acetyl-CoA = acetyl-[ACP] + CoA [RHEA:41788]
  (2E)-hexenoyl-[ACP] + NADPH + H(+) = hexanoyl-[ACP] + NADP(+) [RHEA:41832]
  (2E)-hexadecenoyl-[ACP] + NADPH + H(+) = hexadecanoyl-[ACP] + NADP(+) [RHEA:41912]
  (2E)-tetradecenoyl-[ACP] + NADPH + H(+) = tetradecanoyl-[ACP] + NADP(+) [RHEA:41896]
  (2E)-octadecenoyl-[ACP] + NADPH + H(+) = octadecanoyl-[ACP] + NADP(+) [RHEA:41928]
  tetradecanoyl-[ACP] + H2O = tetradecanoate + holo-[ACP] + H(+) [RHEA:30123]
  (2E)-octenoyl-[ACP] + NADPH + H(+) = octanoyl-[ACP] + NADP(+) [RHEA:41848]
  (3R)-hydroxyoctadecanoyl-[ACP] = (2E)-octadecenoyl-[ACP] + H2O [RHEA:41924]
  (2E)-decenoyl-[ACP] + NADPH + H(+) = decanoyl-[ACP] + NADP(+) [RHEA:41864]
  (2E)-dodecenoyl-[ACP] + NADPH + H(+) = dodecanoyl-[ACP] + NADP(+) [RHEA:41880]
  3-oxododecanoyl-[ACP] + NADPH + H(+) = (3R)-hydroxydodecanoyl-[ACP] + NADP(+) [RHEA:41872]
  hexadecanoyl-[ACP] + H2O = hexadecanoate + holo-[ACP] + H(+) [RHEA:41932]
  acetyl-[ACP] + malonyl-[ACP] + H(+) = 3-oxobutanoyl-[ACP] + holo-[ACP] + CO2 [RHEA:41800]
  3-oxotetradecanoyl-[ACP] + NADPH + H(+) = (3R)-hydroxytetradecanoyl-[ACP] + NADP(+) [RHEA:41888]
  3-oxooctadecanoyl-[ACP] + NADPH + H(+) = (3R)-hydroxyoctadecanoyl-[ACP] + NADP(+) [RHEA:41920]
